AMP biosynthesis via de novo pathway in Spiroplasma mirum ATCC 29335

Class: Purine metabolism. Proteins placed by automatic annotation (unreviewed entries).

Sub-pathway: AMP from IMP
Step 1 of 2: adenylosuccinate synthase (EC 6.3.4.4). Genes: purA (P344_01420, W0GNP7)
  IMP + L-aspartate + GTP = N(6)-(1,2-dicarboxyethyl)-AMP + GDP + phosphate + 2 H(+) [RHEA:15753]
Step 2 of 2: adenylosuccinate lyase (EC 4.3.2.2). Genes: P344_01425 (W0GPY3)
  (2S)-2-[5-amino-1-(5-phospho-beta-D-ribosyl)imidazole-4-carboxamido]succinate = 5-amino-1-(5-phospho-beta-D-ribosyl)imidazole-4-carboxamide + fumarate [RHEA:23920]
  N(6)-(1,2-dicarboxyethyl)-AMP = fumarate + AMP [RHEA:16853]
